Organism: Galdieria sulphuraria
Source: MapMan bin assignment (Mercator4 X4, Ensembl Plants 39)

NUP155 scaffold nucleoporin (1):
Gasu_53070

MapMan bin: Protein translocation > nucleus > nucleocytoplasmic transport > nuclear pore complex (NPC) > inner ring
Identifier: 23.5.1.1.2
Parent bin: Protein translocation > nucleus > nucleocytoplasmic transport > nuclear pore complex (NPC)
Child terms with annotated genes: Protein translocation > nucleus > nucleocytoplasmic transport > nuclear pore complex (NPC) > inner ring > NUP155 scaffold nucleoporin (1)
